Protein sumoylation in Lasiodiplodia theobromae

Class: Protein modification. Proteins placed by automatic annotation (unreviewed entries).

Other members. Genes: DBV05_g6117 (A0A5N5DCQ5), pli1_1 (DBV05_g4474, A0A5N5DI24), uba2 (DBV05_g3989, A0A5N5DIR6)
